Glycerophospholipid metabolism in Pseudomonas mangrovi

Class: Membrane lipid metabolism. Proteins placed by automatic annotation (unreviewed entries).

Member: glycerol-3-phosphate dehydrogenase [NAD(P)(+)] (EC 1.1.1.94); glycerol-3-phosphate dehydrogenase (NAD(+)) (EC 1.1.1.8). Genes: gpsA (DBO85_14955, A0A2T5P792)
  sn-glycerol 3-phosphate + NAD(+) = dihydroxyacetone phosphate + NADH + H(+) [RHEA:11092]
  sn-glycerol 3-phosphate + NADP(+) = dihydroxyacetone phosphate + NADPH + H(+) [RHEA:11096]
